One subsystem of AGORA2 Bacteroides fragilis ERR2230126, a genome-scale metabolic model of Bacteroides fragilis ERR2230126, version 2.01: 249 reactions (part 1 of 2).

reaction | equation | compartment | EC | gene rule | PMID
meso-2,6-Diaminoheptanedioate diffusion extracellular to periplasm | meso-2,6-Diaminoheptanedioate [extracellular space] ⇌ meso-2,6-Diaminoheptanedioate [periplasm] | several | - | - | -
meso-2,6-Diaminoheptanedioate transport via proton symport, reversible, periplasmatic | meso-2,6-Diaminoheptanedioate [periplasm] + H+ [periplasm] ⇌ meso-2,6-Diaminoheptanedioate [cytosol] + H+ [cytosol] | several | - | - | -
2-Oxobutanoate diffusion extracellular to periplasm | 2-Oxobutanoate [extracellular space] ⇌ 2-Oxobutanoate [periplasm] | several | - | - | -
2-Oxobutanoate transport via proton symport, reversible, periplasmatic | 2-Oxobutanoate [periplasm] + H+ [periplasm] ⇌ 2-Oxobutanoate [cytosol] + H+ [cytosol] | several | - | - | -
4-Aminobutanoate diffusion extracellular to periplasm | 4-Aminobutanoate [extracellular space] ⇌ 4-Aminobutanoate [periplasm] | several | - | - | -
Transport of 4-Aminobutyrate  via Proton Symport, Reversible, periplasmatic | 4-Aminobutanoate [periplasm] + H+ [periplasm] ⇌ 4-Aminobutanoate [cytosol] + H+ [cytosol] | several | - | - | -
7-Dehydrochenodeoxycholate diffusion extracellular to periplasm | 7-Dehydrochenodeoxycholate [extracellular space] ⇌ 7-Dehydrochenodeoxycholate [periplasm] | several | - | - | -
3alpha,12alpha-Dihydroxy-7-oxo-5beta-cholanate diffusion extracellular to periplasm | 3alpha,12alpha-Dihydroxy-7-oxo-5beta-cholanate [extracellular space] ⇌ 3alpha,12alpha-Dihydroxy-7-oxo-5beta-cholanate [periplasm] | several | - | - | -
Bile acid transport, 7-Dehydrocholate, periplasmatic | 3alpha,12alpha-Dihydroxy-7-oxo-5beta-cholanate [periplasm] + H+ [periplasm] ⇌ 3alpha,12alpha-Dihydroxy-7-oxo-5beta-cholanate [cytosol] + H+ [cytosol] | several | - | - | -
N-acetylneuraminate diffusion extracellular to periplasm | N-acetylneuraminate [extracellular space] ⇌ N-acetylneuraminate [periplasm] | several | - | - | -
N-acetylneuraminic acid uptake via ABC transporter, periplasmatic | N-acetylneuraminate [periplasm] + ATP [cytosol] + H2O [cytosol] → N-acetylneuraminate [cytosol] + ADP [cytosol] + H+ [cytosol] + phosphate [cytosol] | several | - | - | -
acetate diffusion extracellular to periplasm | Acetate [extracellular space] ⇌ Acetate [periplasm] | several | - | - | -
acetate transporter, periplasmatic | Acetate [periplasm] ⇌ Acetate [cytosol] | several | - | - | -
Adenine diffusion extracellular to periplasm | Adenine [extracellular space] ⇌ Adenine [periplasm] | several | - | - | -
Adenosine diffusion extracellular to periplasm | Adenosine [extracellular space] ⇌ Adenosine [periplasm] | several | - | - | -
Adenosine Transport Cnt3, periplasmatic | Adenosine [periplasm] + H+ [periplasm] ⇌ Adenosine [cytosol] + H+ [cytosol] | several | - | - | -
Adenosylcobalamin diffusion extracellular to periplasm | Adenosylcobalamin [extracellular space] ⇌ Adenosylcobalamin [periplasm] | several | - | - | -
Adenosylcobalamin transport via ABC system, periplasmatic | Adenosylcobalamin [periplasm] + ATP [cytosol] + H2O [cytosol] → Adenosylcobalamin [cytosol] + ADP [cytosol] + H+ [cytosol] + phosphate [cytosol] | several | - | - | -
L-alanine diffusion extracellular to periplasm | L-alanine [extracellular space] ⇌ L-alanine [periplasm] | several | - | - | -
L-Alanine Reversible Transport via Proton Symport, periplasmatic | L-alanine [periplasm] + H+ [periplasm] ⇌ L-alanine [cytosol] + H+ [cytosol] | several | - | - | -
Amylopectin, 900 repeat units diffusion extracellular to periplasm | Amylopectin, 900 repeat units [extracellular space] ⇌ Amylopectin, 900 repeat units [periplasm] | several | - | - | -
amylose (n=300 repeat units, alpha-1,4-glc) diffusion extracellular to periplasm | amylose (n=300 repeat units, alpha-1,4-glc) [extracellular space] ⇌ amylose (n=300 repeat units, alpha-1,4-glc) [periplasm] | several | - | - | -
Arabinoxylan, 30 xyl_D, 18 arab_L, 3 gal, 3 glc_D diffusion extracellular to periplasm | Arabinoxylan [extracellular space] ⇌ Arabinoxylan [periplasm] | several | - | - | -
Arabinotriose diffusion extracellular to periplasm | Arabinotriose [extracellular space] ⇌ Arabinotriose [periplasm] | several | - | - | -
L-arabinose diffusion extracellular to periplasm | L-arabinose [extracellular space] ⇌ L-arabinose [periplasm] | several | - | - | -
L-arabinose transport via ABC system, periplasmatic | L-arabinose [periplasm] + ATP [cytosol] + H2O [cytosol] → ADP [cytosol] + L-arabinose [cytosol] + H+ [cytosol] + phosphate [cytosol] | several | 3.6.3.17 | - | -
L-arabinose transport via proton symport, periplasmatic | L-arabinose [periplasm] + H+ [periplasm] ⇌ L-arabinose [cytosol] + H+ [cytosol] | several | - | - | -
L-arginine diffusion extracellular to periplasm | L-arginine [extracellular space] ⇌ L-arginine [periplasm] | several | - | - | -
L arginine transport in via proton symport, periplasmatic | L-arginine [periplasm] + H+ [periplasm] → L-arginine [cytosol] + H+ [cytosol] | several | - | - | -
Arsenobetaine diffusion extracellular to periplasm | Arsenobetaine [extracellular space] ⇌ Arsenobetaine [periplasm] | several | - | - | -
arsenobetaine transport in via ABC system, periplasmatic | Arsenobetaine [periplasm] + ATP [cytosol] + H2O [cytosol] → ADP [cytosol] + Arsenobetaine [cytosol] + H+ [cytosol] + phosphate [cytosol] | several | - | - | -
Benzamide transport via proton symport, periplasm | Benzamide [periplasm] + H+ [periplasm] ⇌ Benzamide [cytosol] + H+ [cytosol] | several | - | - | -
beta-glucuronidase reaction product export Benzoate, periplasmatic | benzoate [cytosol] → benzoate [periplasm] | several | - | - | -
benzoate diffusion extracellular to periplasm | benzoate [extracellular space] ⇌ benzoate [periplasm] | several | - | - | -
chenodeoxycholate diffusion extracellular to periplasm | chenodeoxycholate [extracellular space] ⇌ chenodeoxycholate [periplasm] | several | - | - | -
Bile acid transport, chenodeoxycholate, periplasmatic | chenodeoxycholate [periplasm] + H+ [periplasm] ⇌ chenodeoxycholate [cytosol] + H+ [cytosol] | several | - | - | -
calcium(2+) diffusion extracellular to periplasm | calcium(2+) [extracellular space] ⇌ calcium(2+) [periplasm] | several | 3.6.3.8 | - | -
Calcium transport via proton antiport, irreversible, periplasmatic | calcium(2+) [periplasm] + H+ [cytosol] → calcium(2+) [cytosol] + H+ [periplasm] | several | - | - | -
Cob(I)alamin diffusion extracellular to periplasm | Cob(I)alamin [extracellular space] ⇌ Cob(I)alamin [periplasm] | several | - | - | -
Cob(1)alamin transport via ABC system, periplasmatic | ATP [cytosol] + Cob(I)alamin [periplasm] + H2O [cytosol] → ADP [cytosol] + Cob(I)alamin [cytosol] + H+ [cytosol] + phosphate [cytosol] | several | 3.6.3.33 | - | -
Cob(II)alamin diffusion extracellular to periplasm | Cob(II)alamin [extracellular space] ⇌ Cob(II)alamin [periplasm] | several | - | - | -
Cob(II)alamin transport via ABC system, periplasmatic | ATP [cytosol] + Cob(II)alamin [periplasm] + H2O [cytosol] → ADP [cytosol] + Cob(II)alamin [cytosol] + H+ [cytosol] + phosphate [cytosol] | several | - | - | -
cadmium transport out via ABC system, periplasmatic | ATP [cytosol] + Cadmium [cytosol] + H2O [cytosol] → ADP [cytosol] + Cadmium [periplasm] + H+ [cytosol] + phosphate [cytosol] | several | - | - | -
cadmium transport out via antiport, reversible, periplasmatic | Cadmium [cytosol] + H+ [periplasm] + potassium [periplasm] ⇌ Cadmium [periplasm] + H+ [cytosol] + potassium [cytosol] | several | - | - | -
Cadmium diffusion extracellular to periplasm | Cadmium [extracellular space] ⇌ Cadmium [periplasm] | several | - | - | -
potassium transport via uniport reversible (facilitated diffusion), periplasmatic | potassium [periplasm] ⇌ potassium [cytosol] | several | - | - | -
potassium proton antiporter irreversible, periplasmatic | H+ [periplasm] + potassium [cytosol] → H+ [cytosol] + potassium [periplasm] | several | - | - | -
potassium diffusion extracellular to periplasm | potassium [extracellular space] ⇌ potassium [periplasm] | several | - | - | -
ZN2t4, periplasmatic | H+ [periplasm] + potassium [periplasm] + Zinc [cytosol] ⇌ H+ [cytosol] + potassium [cytosol] + Zinc [periplasm] | several | - | - | -
Zinc diffusion extracellular to periplasm | Zinc [extracellular space] ⇌ Zinc [periplasm] | several | - | - | -
zinc transport via ABC system, periplasmatic | ATP [cytosol] + H2O [cytosol] + Zinc [periplasm] → ADP [cytosol] + H+ [cytosol] + phosphate [cytosol] + Zinc [cytosol] | several | 3.6.3.5 | - | -
Cholate diffusion extracellular to periplasm | Cholate [extracellular space] ⇌ Cholate [periplasm] | several | - | - | -
Bile acid transport, cholate, periplasmatic | Cholate [periplasm] + H+ [periplasm] ⇌ Cholate [cytosol] + H+ [cytosol] | several | - | - | -
Citrate diffusion extracellular to periplasm | Citrate [extracellular space] ⇌ Citrate [periplasm] | several | - | - | -
iron (III) dicitrate transport via ABC system, periplasmatic | ATP [cytosol] + 2 Citrate [periplasm] + Fe3+ [periplasm] + H2O [cytosol] → ADP [cytosol] + 2 Citrate [cytosol] + Fe3+ [cytosol] + H+ [cytosol] + phosphate [cytosol] | several | - | - | -
Chloride diffusion extracellular to periplasm | Chloride [extracellular space] ⇌ Chloride [periplasm] | several | - | - | -
Major Facilitator(MFS) TCDB:2.A.1.14.6, periplasmatic | Chloride [periplasm] ⇌ Chloride [cytosol] | several | - | - | -
carbon dioxide diffusion extracellular to periplasm | CO2 [extracellular space] ⇌ CO2 [periplasm] | several | - | - | -
CO2 Transporter via Diffusion, periplasmatic | CO2 [periplasm] ⇌ CO2 [cytosol] | several | - | - | -
Co2+ diffusion extracellular to periplasm | Co2+ [extracellular space] ⇌ Co2+ [periplasm] | several | - | - | -
cobalt transport in/out via permease (no H+), periplasmatic | Co2+ [cytosol] ⇌ Co2+ [periplasm] | several | - | - | -
chromate transport out via proton antiport, periplasmatic | chromate [cytosol] + H+ [periplasm] ⇌ chromate [periplasm] + H+ [cytosol] | several | - | - | -
chromate diffusion extracellular to periplasm | chromate [extracellular space] ⇌ chromate [periplasm] | several | - | - | -
crotonobetaine diffusion extracellular to periplasm | crotonobetaine [extracellular space] ⇌ crotonobetaine [periplasm] | several | - | - | -
Crotono-betaine ABC transport, periplasmatic | ATP [cytosol] + crotonobetaine [periplasm] + H2O [cytosol] → ADP [cytosol] + crotonobetaine [cytosol] + H+ [cytosol] + phosphate [cytosol] | several | - | - | -
Cu2+ diffusion extracellular to periplasm | Cu2+ [extracellular space] ⇌ Cu2+ [periplasm] | several | - | - | -
Copper transport via ABC system, periplasmatic | ATP [cytosol] + Cu2+ [periplasm] + H2O [cytosol] → ADP [cytosol] + Cu2+ [cytosol] + H+ [cytosol] + phosphate [cytosol] | several | - | - | -
Copper export via ATPase, periplasmatic | ATP [cytosol] + Cu2+ [cytosol] + H2O [cytosol] → ADP [cytosol] + Cu2+ [periplasm] + H+ [cytosol] + phosphate [cytosol] | several | - | - | -
L-cysteine diffusion extracellular to periplasm | L-cysteine [extracellular space] ⇌ L-cysteine [periplasm] | several | - | - | -
Cytidine diffusion extracellular to periplasm | Cytidine [extracellular space] ⇌ Cytidine [periplasm] | several | - | - | -
Cytidine Transport in via Proton Symport, Reversible, periplasmatic | Cytidine [periplasm] + H+ [periplasm] ⇌ Cytidine [cytosol] + H+ [cytosol] | several | - | - | -
2-deoxyadenosine diffusion extracellular to periplasm | 2-deoxyadenosine [extracellular space] ⇌ 2-deoxyadenosine [periplasm] | several | - | - | -
deoxyadenosine transport in via proton symport reversible, periplasmatic | 2-deoxyadenosine [periplasm] + H+ [periplasm] ⇌ 2-deoxyadenosine [cytosol] + H+ [cytosol] | several | - | - | -
Deoxycholate exporter, periplasmatic | deoxycholic acid [cytosol] + H+ [cytosol] ⇌ deoxycholic acid [periplasm] + H+ [periplasm] | several | - | - | -
deoxycholic acid diffusion extracellular to periplasm | deoxycholic acid [extracellular space] ⇌ deoxycholic acid [periplasm] | several | - | - | -
Deoxycytidine diffusion extracellular to periplasm | Deoxycytidine [extracellular space] ⇌ Deoxycytidine [periplasm] | several | - | - | -
deoxycytidine transport in via proton symport reversible, periplasmatic | Deoxycytidine [periplasm] + H+ [periplasm] ⇌ Deoxycytidine [cytosol] + H+ [cytosol] | several | - | - | -
Dextrin diffusion extracellular to periplasm | Dextrin [extracellular space] ⇌ Dextrin [periplasm] | several | - | - | -
Dextrin uptake via ABC transporter, periplasmatic | ATP [cytosol] + Dextrin [periplasm] + H2O [cytosol] → ADP [cytosol] + Dextrin [cytosol] + H+ [cytosol] + phosphate [cytosol] | several | - | - | -
Deoxyguanosine diffusion extracellular to periplasm | Deoxyguanosine [extracellular space] ⇌ Deoxyguanosine [periplasm] | several | - | - | -
deoxyguanosine transport in via proton symport, periplasmatic | Deoxyguanosine [periplasm] + H+ [periplasm] → Deoxyguanosine [cytosol] + H+ [cytosol] | several | - | - | -
Deoxyinosine diffusion extracellular to periplasm | Deoxyinosine [extracellular space] ⇌ Deoxyinosine [periplasm] | several | - | - | -
deoxyinosine transport in via proton symport, periplasmatic | Deoxyinosine [periplasm] + H+ [periplasm] → Deoxyinosine [cytosol] + H+ [cytosol] | several | - | - | -
Dimethylamine diffusion extracellular to periplasm | Dimethylamine [extracellular space] ⇌ Dimethylamine [periplasm] | several | - | - | -
Dimethylamine transport via proton symport, reversible, periplasmatic | Dimethylamine [periplasm] + H+ [periplasm] ⇌ Dimethylamine [cytosol] + H+ [cytosol] | several | - | - | -
Deoxyuridine diffusion extracellular to periplasm | Deoxyuridine [extracellular space] ⇌ Deoxyuridine [periplasm] | several | - | - | -
deoxyuridine transport in via proton symport, periplasmatic | Deoxyuridine [periplasm] + H+ [periplasm] → Deoxyuridine [cytosol] + H+ [cytosol] | several | - | - | -
Fe2+ diffusion extracellular to periplasm | Fe2+ [extracellular space] ⇌ Fe2+ [periplasm] | several | - | - | -
iron (II) transport via ABC system, periplasmatic | ATP [cytosol] + Fe2+ [periplasm] + H2O [cytosol] → ADP [cytosol] + Fe2+ [cytosol] + H+ [cytosol] + phosphate [cytosol] | several | - | - | -
Fe3+ diffusion extracellular to periplasm | Fe3+ [extracellular space] ⇌ Fe3+ [periplasm] | several | - | - | -
iron (III) transport via ABC system, periplasmatic | ATP [cytosol] + Fe3+ [periplasm] + H2O [cytosol] → ADP [cytosol] + Fe3+ [cytosol] + H+ [cytosol] + phosphate [cytosol] | several | 3.6.3.30 | - | -
Formate diffusion extracellular to periplasm | Formate [extracellular space] ⇌ Formate [periplasm] | several | - | - | -
formate transport via diffusion, periplasmatic | Formate [periplasm] ⇌ Formate [cytosol] | several | - | - | -
D-Fructose diffusion extracellular to periplasm | D-Fructose [extracellular space] ⇌ D-Fructose [periplasm] | several | - | - | -
D-fructose transport in via proton symport reversible, periplasmatic | D-Fructose [periplasm] + H+ [periplasm] ⇌ D-Fructose [cytosol] + H+ [cytosol] | several | - | - | -
Fumarate diffusion extracellular to periplasm | Fumarate [extracellular space] ⇌ Fumarate [periplasm] | several | - | - | -
fumarate irreversible transport via symport, periplasmatic | Fumarate [periplasm] + H+ [periplasm] → Fumarate [cytosol] + H+ [cytosol] | several | - | - | -
galacturonate transport in via proton symport, periplasmatic | D-Galacturonate [cytosol] + H+ [cytosol] ⇌ D-Galacturonate [periplasm] + H+ [periplasm] | several | - | - | -
D-Galacturonate diffusion extracellular to periplasm | D-Galacturonate [extracellular space] ⇌ D-Galacturonate [periplasm] | several | - | - | -
D-Galactose diffusion extracellular to periplasm | D-Galactose [extracellular space] ⇌ D-Galactose [periplasm] | several | - | - | -
D-galactose transport via ABC system, periplasmatic | ATP [cytosol] + D-Galactose [periplasm] + H2O [cytosol] → ADP [cytosol] + D-Galactose [cytosol] + H+ [cytosol] + phosphate [cytosol] | several | 3.6.3.17 | - | -
D-Galactose Transport via Proton Symport, periplasmatic | D-Galactose [periplasm] + 2 H+ [periplasm] ⇌ D-Galactose [cytosol] + 2 H+ [cytosol] | several | - | - | -
D-Glucosamine diffusion extracellular to periplasm | D-Glucosamine [extracellular space] ⇌ D-Glucosamine [periplasm] | several | - | - | -
glucosamine transport (proton symport), periplasmatic | D-Glucosamine [periplasm] + H+ [periplasm] ⇌ D-Glucosamine [cytosol] + H+ [cytosol] | several | - | - | -
gamma-butyrobetaine diffusion extracellular to periplasm | gamma-butyrobetaine [extracellular space] ⇌ gamma-butyrobetaine [periplasm] | several | - | - | -
gbbtn[c] ABC transport, periplasmatic | ATP [cytosol] + gamma-butyrobetaine [periplasm] + H2O [cytosol] → ADP [cytosol] + gamma-butyrobetaine [cytosol] + H+ [cytosol] + phosphate [cytosol] | several | - | - | -
glycolaldehyde diffusion extracellular to periplasm | glycolaldehyde [extracellular space] ⇌ glycolaldehyde [periplasm] | several | - | - | -
Glycoaldehydye reversible transport, periplasmatic | glycolaldehyde [periplasm] ⇌ glycolaldehyde [cytosol] | several | - | - | -
D-glucuronate diffusion extracellular to periplasm | D-glucuronate [extracellular space] ⇌ D-glucuronate [periplasm] | several | - | - | -
glucuronate transport in via proton symport, periplasmatic | D-glucuronate [periplasm] + H+ [periplasm] ⇌ D-glucuronate [cytosol] + H+ [cytosol] | several | - | - | -
D-glucose diffusion extracellular to periplasm | D-glucose [extracellular space] ⇌ D-glucose [periplasm] | several | - | - | -
D-glucose transport via ABC system, periplasmatic | ATP [cytosol] + D-glucose [periplasm] + H2O [cytosol] → ADP [cytosol] + D-glucose [cytosol] + H+ [cytosol] + phosphate [cytosol] | several | 3.6.3.17 | - | -
L-glutamate diffusion extracellular to periplasm | L-glutamate [extracellular space] ⇌ L-glutamate [periplasm] | several | - | - | -
L-glutamate transport via proton symport, reversible, periplasmatic | L-glutamate [periplasm] + H+ [periplasm] ⇌ L-glutamate [cytosol] + H+ [cytosol] | several | - | - | -
glycine betaine diffusion extracellular to periplasm | glycine betaine [extracellular space] ⇌ glycine betaine [periplasm] | several | - | - | -
Glycine betaine transport via ABC system, periplasmatic | ATP [cytosol] + glycine betaine [periplasm] + H2O [cytosol] → ADP [cytosol] + glycine betaine [cytosol] + H+ [cytosol] + phosphate [cytosol] | several | - | - | -
Glycerol diffusion extracellular to periplasm | Glycerol [extracellular space] ⇌ Glycerol [periplasm] | several | - | - | -
Glycerol Transport via Channel, periplasmatic | Glycerol [cytosol] ⇌ Glycerol [periplasm] | several | - | - | -
glycogen, structure 2 (glycogenin-1,6-{7[1,4-Glc], 4[1,4-Glc]}) diffusion extracellular to periplasm | glycogen, structure 2 (glycogenin-1,6-{7[1,4-Glc], 4[1,4-Glc]}) [extracellular space] ⇌ glycogen, structure 2 (glycogenin-1,6-{7[1,4-Glc], 4[1,4-Glc]}) [periplasm] | several | - | - | -
glycogen, structure 4 (glycogenin-1,6-{2[1,4-Glc], [1,4-Glc]}) diffusion extracellular to periplasm | glycogen, structure 4 (glycogenin-1,6-{2[1,4-Glc], [1,4-Glc]}) [extracellular space] ⇌ glycogen, structure 4 (glycogenin-1,6-{2[1,4-Glc], [1,4-Glc]}) [periplasm] | several | - | - | -
glycogen, structure 5 (glycogenin-2[1,4-Glc]) diffusion extracellular to periplasm | glycogen, structure 5 (glycogenin-2[1,4-Glc]) [extracellular space] ⇌ glycogen, structure 5 (glycogenin-2[1,4-Glc]) [periplasm] | several | - | - | -
Guanosine diffusion extracellular to periplasm | Guanosine [extracellular space] ⇌ Guanosine [periplasm] | several | - | - | -
Guanosine Transport in via Proton Symport Reversible, periplasmatic | Guanosine [periplasm] + H+ [periplasm] ⇌ Guanosine [cytosol] + H+ [cytosol] | several | - | - | -

Subsystem: Transport, periplasmatic